# Photosynthesis > photophosphorylation > chlororespiration > NADH dehydrogenase-like (NDH) complex > subcomplex A > component NdhM

Organism: Beta vulgaris
Source: MapMan bin assignment (PLAZA 5.0)

Genes assigned to this bin (1):
- EL10Ac1g01365

Identifier: 1.1.8.1.2.6
Parent bin: Photosynthesis > photophosphorylation > chlororespiration > NADH dehydrogenase-like (NDH) complex > subcomplex A
